Pathway: Tryptophan metabolism - Podospora pseudopauciseta
KEGG pathway ppsp00380
Organism: Podospora pseudopauciseta (Eukaryotes > Fungi > Ascomycetes > Sordariomycetes)
Genes are placed on KEGG's reference pathway by orthology. The organism may not use every step.
Only part of this genome's gene assignments is listed here.
Class: Metabolism > Amino acid metabolism

[Tryptophan metabolism, tryptophan => kynurenine => 2-aminomuconate (module M00038, partly present)]
1. L-Tryptophan => L-Formylkynurenine. L-Tryptophan + Oxygen <=> L-Formylkynurenine (R00678, EC 1.13.11.52). Catalysed by indoleamine 2,3-dioxygenase: BNA2 (QC763_401340).
2. L-Formylkynurenine => L-Kynurenine. Reaction R01959.
3. L-Kynurenine => 3-Hydroxy-L-kynurenine. L-Kynurenine + Oxygen + NADPH + H+ <=> 3-Hydroxy-L-kynurenine + NADP+ + H2O (R01960, EC 1.14.13.9). Catalysed by kynurenine 3-monooxygenase: BNA4 (QC763_512270).
4. 3-Hydroxy-L-kynurenine => 3-Hydroxyanthranilate. 3-Hydroxy-L-kynurenine + H2O <=> 3-Hydroxyanthranilate + L-Alanine (R02668, EC 3.7.1.3). Catalysed by kynureninase: BNA5_1 (QC763_700770), BNA5_2 (QC763_706230).
5. 3-Hydroxyanthranilate => 2-Amino-3-carboxymuconate semialdehyde. 3-Hydroxyanthranilate + Oxygen <=> 2-Amino-3-carboxymuconate semialdehyde (R02665, EC 1.13.11.6). Catalysed by 3-hydroxyanthranilate 3,4-dioxygenase: BNA1 (QC763_104230).
6. 2-Amino-3-carboxymuconate semialdehyde => 2-Aminomuconate semialdehyde. 2-Amino-3-carboxymuconate semialdehyde <=> 2-Aminomuconate semialdehyde + CO2 (R04323, EC 4.1.1.45). Catalysed by aminocarboxymuconate-semialdehyde decarboxylase: QC763_105430.
7. 2-Aminomuconate semialdehyde => 2-Aminomuconate. Reaction R03889.

[Further reactions]
- L-Tryptophan => Indole. L-Tryptophan + H2O <=> Indole + Pyruvate + Ammonia (R00673, EC 4.1.99.1). Catalysed by tryptophanase: QC763_401090.
- 3-Hydroxyanthranilate => Cinnavalininate. 2 3-Hydroxyanthranilate + 4 Oxygen <=> Cinnavalininate + 2 Superoxide + 2 Hydrogen peroxide + 2 H+ (R02670, EC 1.11.1.21). Catalysed by catalase-peroxidase: QC763_611240.
- (Indol-3-yl)acetamide => Indole-3-acetate. (Indol-3-yl)acetamide + H2O <=> Indole-3-acetate + Ammonia (R03096, EC 3.5.1.4). Catalysed by amidase: QC763_302640, QC763_608890.
- 3-Indoleacetonitrile => Indole-3-acetate. 3-Indoleacetonitrile + 2 H2O <=> Indole-3-acetate + Ammonia (R03093, EC 3.5.5.1). Catalysed by nitrilase: QC763_305180.
- L-Formylkynurenine => Formylanthranilate. L-Formylkynurenine + H2O <=> Formylanthranilate + L-Alanine (R03936, EC 3.7.1.3). Catalysed by kynureninase: BNA5_1, BNA5_2.
- L-Kynurenine => Anthranilate. L-Kynurenine + H2O <=> Anthranilate + L-Alanine (R00987, EC 3.7.1.3). Catalysed by kynureninase: BNA5_1, BNA5_2.
- L-Kynurenine => 4-(2-Aminophenyl)-2,4-dioxobutanoate. L-Kynurenine + 2-Oxoglutarate <=> 4-(2-Aminophenyl)-2,4-dioxobutanoate + L-Glutamate (R01956, EC 2.6.1.7). Catalysed by kynurenine aminotransferase: BNA3 (QC763_305900).
- 3-Hydroxy-L-kynurenine => 4-(2-Amino-3-hydroxyphenyl)-2,4-dioxobutanoate. 3-Hydroxy-L-kynurenine + 2-Oxoglutarate <=> 4-(2-Amino-3-hydroxyphenyl)-2,4-dioxobutanoate + L-Glutamate (R04171, EC 2.6.1.7). Catalysed by kynurenine aminotransferase: BNA3.
- 3-Hydroxykynurenamine => 4,8-Dihydroxyquinoline. 3-Hydroxykynurenamine + Oxygen <=> 4,8-Dihydroxyquinoline + Ammonia + Hydrogen peroxide (R04907, EC 1.4.3.4). Catalysed by monoamine oxidase: QC763_403920.
- 2-Oxoadipate => Glutaryl-CoA. 2-Oxoadipate + CoA + NAD+ <=> Glutaryl-CoA + CO2 + NADH + H+ (R01933, EC 1.2.1.-). Catalysed by dihydrolipoyl dehydrogenase: LPD1 (QC763_505810); 2-oxoglutarate dehydrogenase E2 component (dihydrolipoamide succinyltransferase): KGD2 (QC763_505370).
- Acetoacetyl-CoA => Acetyl-CoA. 2 Acetyl-CoA <=> CoA + Acetoacetyl-CoA (R00238, EC 2.3.1.9). Catalysed by acetyl-CoA C-acetyltransferase: ERG10 (QC763_108990).
- 5-Hydroxy-L-tryptophan => 5-Hydroxy-N-formylkynurenine. 5-Hydroxy-L-tryptophan + Oxygen <=> 5-Hydroxy-N-formylkynurenine (R02702, EC 1.13.11.52). Catalysed by indoleamine 2,3-dioxygenase: BNA2.
- 5-Hydroxykynurenamine => 4,6-Dihydroxyquinoline. 5-Hydroxykynurenamine + H2O + Oxygen <=> 4,6-Dihydroxyquinoline + Ammonia + Hydrogen peroxide + H2O (R04908, EC 1.4.3.4). Catalysed by monoamine oxidase: QC763_403920.
- Serotonin => 5-Hydroxyindoleacetaldehyde. Serotonin + H2O + Oxygen <=> 5-Hydroxyindoleacetaldehyde + Ammonia + Hydrogen peroxide (R02908, EC 1.4.3.4). Catalysed by monoamine oxidase: QC763_403920.
- Serotonin => Formyl-5-hydroxykynurenamine. Serotonin + Oxygen <=> Formyl-5-hydroxykynurenamine (R02909, EC 1.13.11.52). Catalysed by indoleamine 2,3-dioxygenase: BNA2.
- Melatonin => Formyl-N-acetyl-5-methoxykynurenamine. Melatonin + Oxygen <=> Formyl-N-acetyl-5-methoxykynurenamine (R03628, EC 1.13.11.52). Catalysed by indoleamine 2,3-dioxygenase: BNA2.
- Melatonin => 6-Hydroxymelatonin. Melatonin + [Reduced NADPH---hemoprotein reductase] + Oxygen <=> 6-Hydroxymelatonin + [Oxidized NADPH---hemoprotein reductase] + H2O (R03629, EC 1.14.14.1). Catalysed by cytochrome P450 / NADPH-cytochrome P450 reductase: QC763_110820, QC763_124450, QC763_506770.
- Tryptamine => Indole-3-acetaldehyde. Tryptamine + H2O + Oxygen <=> Indole-3-acetaldehyde + Ammonia + Hydrogen peroxide (R02173, EC 1.4.3.4). Catalysed by monoamine oxidase: QC763_403920.

[Other genes on the map]
- ARO8_2 (QC763_109500): aromatic amino acid aminotransferase I / 2-aminoadipate transaminase [K00838; EC 2.6.1.57, 2.6.1.39, 2.6.1.27, 2.6.1.5]
